UDP-N-acetyl-alpha-D-glucosamine biosynthesis in Desulfurococcus mucosus DSM 2162

Class: Nucleotide-sugar biosynthesis. Proteins placed by automatic annotation (unreviewed entries).

Sub-pathway: UDP-N-acetyl-alpha-D-glucosamine from N-acetyl-alpha-D-glucosamine 1-phosphate
Step 1 of 1: UDP-N-acetylglucosamine diphosphorylase (EC 2.7.7.23); glucosamine-1-phosphate N-acetyltransferase (EC 2.3.1.157). Genes: Desmu_1325 (E8R7F4)
  N-acetyl-alpha-D-glucosamine 1-phosphate + UTP + H(+) = UDP-N-acetyl-alpha-D-glucosamine + diphosphate [RHEA:13509]
  alpha-D-glucosamine 1-phosphate + acetyl-CoA = N-acetyl-alpha-D-glucosamine 1-phosphate + CoA + H(+) [RHEA:13725]
